Glycine and Serine Metabolism in Mobilibacterium timonense Marseille P3194
Subsystem of EMBL GEMs Mobilibacterium timonense Marseille P3194, a genome-scale metabolic model of Mobilibacterium timonense Marseille P3194. It holds 8 reactions and 8 genes.
The model file names no subsystems; reactions are grouped by the subsystem or pathway that their identifiers have in BiGG, VMH, KEGG or MetaCyc, so a group may be only a fragment of its pathway.

1. Glycerate kinase (GLYCK2), EC 2.7.1.31
   ATP + (R)-Glycerate => D-Glycerate 2-phosphate + ADP + H+  (cytosol)
   Genes: WP_077390532.1

2. Phosphoglycerate dehydrogenase (PGCD), EC 1.1.1.95
   3-Phospho-D-glycerate + Nicotinamide adenine dinucleotide => 3-Phosphohydroxypyruvate + H+ + Nicotinamide adenine dinucleotide - reduced  (cytosol)
   Genes: WP_077389697.1

3. Phosphoserine transaminase (PSERT), EC 2.6.1.52
   3-Phosphohydroxypyruvate + L-Glutamate => 2-Oxoglutarate + O-Phospho-L-serine  (cytosol)
   Genes: WP_077389694.1

4. Phosphoserine phosphatase (L-serine) (PSP_L), EC 3.1.3.3
   H2O + O-Phospho-L-serine => Phosphate + L-Serine  (cytosol)
   Genes: WP_077390469.1

5. Glycine hydroxymethyltransferase, reversible (GHMT2r), EC 2.1.2.1
   L-Serine + 5,6,7,8-Tetrahydrofolate <=> Glycine + H2O + 5,10-Methylenetetrahydrofolate  (cytosol)
   Genes: WP_077389592.1

6. Glycine C-acetyltransferase (GLYAT), EC 2.3.1.37
   Acetyl-CoA + Glycine <=> L-2-Amino-3-oxobutanoate + Coenzyme A  (cytosol)

7. L-serine deaminase (SERD_L), EC 4.3.1.19
   L-Serine => Ammonium + Pyruvate  (cytosol)
   Genes: WP_077390744.1 or (WP_077391447.1 and WP_077391448.1)

8. D-serine deaminase (SERD_D), EC 4.3.1.18
   D-Serine => Ammonium + Pyruvate  (cytosol)